A KEGG organism pathway
Organism: Owariibacterium komagatae (Prokaryotes > Bacteria > Clostridia > Owariibacterium)
Projected from a reference pathway through KEGG orthologs, so not all of it need apply to this organism.
Only part of this genome's gene assignments is listed here.

[Genes]
dnaN (Ruko_20030): DNA polymerase III subunit beta [K02338; EC 2.7.7.7]
holA (Ruko_05500): DNA polymerase III subunit delta [K02340; EC 2.7.7.7]
Ruko_00710: hypothetical protein [K02343; EC 2.7.7.7]
ssb (Ruko_33230): single-strand DNA-binding protein [K03111]
mutS (Ruko_00900): DNA mismatch repair protein MutS [K03555]
mutL (Ruko_00910): DNA mismatch repair protein MutL [K03572]
xseA (Ruko_03230): exodeoxyribonuclease VII large subunit [K03601; EC 3.1.11.6]
pcrA_1 (Ruko_00570): ATP-dependent DNA helicase UvrD/PcrA/SRS2 [K03657; EC 5.6.2.4]
pcrA_2 (Ruko_02420): ATP-dependent DNA helicase UvrD/PcrA/SRS2 [K03657; EC 5.6.2.4]
Ruko_33700: hypothetical protein [K07462; EC 3.1.-.-]

The pathway described above: Mismatch repair - Owariibacterium komagatae
KEGG pathway oko03430
Class: Genetic Information Processing > Replication and repair
